Phenylalanine metabolism - Desulfocapsa sulfexigens
KEGG pathway dsf00360
Organism: Desulfocapsa sulfexigens (Prokaryotes > Bacteria > Thermodesulfobacteriota > Desulfocapsa)
Genes are placed on KEGG's reference pathway by orthology. The organism may not use every step.
Class: Metabolism > Amino acid metabolism

Reactions:
  Phenylacetic acid => Phenylacetyl-CoA. ATP + Phenylacetic acid + CoA <=> AMP + Diphosphate + Phenylacetyl-CoA (R02539, EC 6.2.1.30). Catalysed by phenylacetate-CoA ligase: UWK_00087, UWK_00094.
  Phenylpyruvate <=> L-Phenylalanine. L-Phenylalanine + 2-Oxoglutarate <=> Phenylpyruvate + L-Glutamate (R00694, EC 2.6.1.1, 2.6.1.57, 2.6.1.9). Catalysed by histidinol-phosphate aminotransferase: UWK_01076; aromatic-amino-acid transaminase: UWK_03557; aspartate aminotransferase: UWK_02201.
  L-Phenylalanine => 2-Phenylacetamide. L-Phenylalanine + Oxygen <=> 2-Phenylacetamide + CO2 (R00698, EC 1.11.1.21). Catalysed by catalase-peroxidase: UWK_00321.
